One subsystem of Gut microbiome atlas model msp_1270, a genome-scale metabolic model of unclassified Lachnospiraceae (metagenomic species pangenome msp_1270): 6 reactions.
The model file names no subsystems; reactions are grouped by the subsystem or pathway that their identifiers have in BiGG, VMH, KEGG or MetaCyc, so a group may be only a fragment of its pathway.

- NAD + CoA + Butanal -> NADH + H+ + Butyryl-CoA in the cytosol. butyraldehyde:NAD+ oxidoreductase (CoA-acetylating) (EC 1.2.1.10, 1.2.1.57), no gene assigned.
- NADH + H+ + 4-Oxobutanoate -> NAD + 4-Hydroxybutanoate in the cytosol. 4-Hydroxybutanoate:NAD+ oxidoreductase (EC 1.1.1.61), no gene assigned.
- Acetyl-CoA + 4-Hydroxybutanoate <-> Acetate + 4-Hydroxybutyryl-CoA in the cytosol. acetyl-CoA: 4-hydroxybutanoate CoA transferase (EC 2.8.3.-), no gene assigned.
- 4-Hydroxybutyryl-CoA <-> H2O + 3-Butenoyl-CoA in the cytosol. 4-hydroxybutyryl-CoA dehydratase (EC 4.2.1.120), no gene assigned.
- 3-Butenoyl-CoA <-> Crotonyl-CoA in the cytosol. Vinylacetyl-CoA delta3-delta2-isomerase (EC 5.3.3.3), no gene assigned.
- H2O + NAD + 3-Butyn-1-al -> NADH + 2 H+ + 3-Butynoate in the cytosol. 3-Butyn-1-al:NAD+ oxidoreductase (EC 1.2.1.3), no gene assigned.

Subsystem: Butanoate metabolism